# Cell cycle organisation > mitosis and meiosis > sister chromatid separation > cohesin regulator complex > component SMC3/TTN7

Organism: Oropetium thomaeum
Source: MapMan bin assignment (PLAZA 5.0)

Genes assigned to this bin (1):
- Ot_Chr7_g22000

Identifier: 13.3.4.1.2
Parent bin: Cell cycle organisation > mitosis and meiosis > sister chromatid separation > cohesin regulator complex
